Phosphatidylethanolamine biosynthesis in Brassica oleracea var. oleracea

Class: Phospholipid metabolism. Proteins placed by automatic annotation (unreviewed entries).

Sub-pathway: phosphatidylethanolamine from CDP-diacylglycerol
Step 1 of 2: CDP-diacylglycerol--serine O-phosphatidyltransferase (EC 2.7.8.8). Genes: Bo3g179790 (A0A0D3BMJ1), Bo4g176370 (A0A0D3C3G5), Bo5g020540 (A0A0D3CAE0), Bo8g099830 (A0A0D3DVN2), Bo8g106230 (A0A0D3DX73)
  a CDP-1,2-diacyl-sn-glycerol + L-serine = a 1,2-diacyl-sn-glycero-3-phospho-L-serine + CMP + H(+) [RHEA:16913]
Step 2 of 2: phosphatidylserine decarboxylase (EC 4.1.1.65). Genes: PSD2 (A0A0D3A6G1), Bo1g053350 (A0A0D3A7I6)
  a 1,2-diacyl-sn-glycero-3-phospho-L-serine + H(+) = a 1,2-diacyl-sn-glycero-3-phosphoethanolamine + CO2 [RHEA:20828]

Sub-pathway: phosphatidylethanolamine from ethanolamine
Step 2 of 3: ethanolamine-phosphate cytidylyltransferase (EC 2.7.7.14). Genes: Bo3g032710 (A0A0D3B5P5), Bo4g027100 (A0A0D3BQT2), Bo4g187730 (A0A0D3C507)
  phosphoethanolamine + CTP + H(+) = CDP-ethanolamine + diphosphate [RHEA:24592]

Not placed at a step:
Other members. Genes: Bo2g052480 (A0A0D3AN91), Bo7g093170 (A0A0D3DCB5)
